A KEGG organism pathway
Organism: Bradyrhizobium icense (Prokaryotes > Bacteria > Alphaproteobacteria > Bradyrhizobium)
Genes are placed on KEGG's reference pathway by orthology. The organism may not use every step.

## Reaction sequence 1 (genes listed for only part of it)
1. D-Glucose 1-phosphate => dTDP-glucose. dTTP + D-Glucose 1-phosphate <=> Diphosphate + dTDP-glucose (R02328, EC 2.7.7.24). Catalysed by glucose-1-phosphate thymidylyltransferase: LMTR13_10735.
2. dTDP-glucose => dTDP-4-oxo-6-deoxy-D-glucose. dTDP-glucose <=> dTDP-4-oxo-6-deoxy-D-glucose + H2O (R06513, EC 4.2.1.46). Catalysed by dTDP-glucose 4,6-dehydratase: LMTR13_10740.
3. dTDP-4-oxo-6-deoxy-D-glucose <=> dTDP-4-dehydro-beta-L-rhamnose (R06514, EC 5.1.3.13). Catalysed by dTDP-4-dehydrorhamnose 3,5-epimerase: LMTR13_09675.
4. dTDP-4-dehydro-beta-L-rhamnose => dTDP-L-rhamnose. Reaction R02777. No gene is listed for this step.

## Other genes on the map
  LMTR13_25195: NAD-dependent dehydratase

Name of this pathway: Polyketide sugar unit biosynthesis - Bradyrhizobium icense
KEGG pathway bic00523
Class: Metabolism > Metabolism of terpenoids and polyketides
